# anauxetic dysplasia 2

Organism: Mus musculus
Source: Rat Genome Database disease ontology annotations
Evidence codes: ISO sequence orthology

A spondyloepimetaphyseal dysplasia that is has material basis in homozygous or compound heterozygous mutation in the POP1 gene on chromosome 8q22.

Genes annotated directly (1):
- Pop1 (processing of precursor 1, ribonuclease P/MRP family, (S. cerevisiae)): ISO from OMIM; ISO from ClinVar PMID:21455487

Identifier: DOID:0080962
Synonyms: ANXD2; POP1-RELATED CONDITION
Parent terms: is a autosomal recessive disease; is a anauxetic dysplasia
